Organism: Ferruginivarius sediminum. Proteins placed by automatic annotation (unreviewed entries).

Sub-pathway: L-serine from 3-phospho-D-glycerate
Step 1 of 3: phosphoglycerate dehydrogenase (EC 1.1.1.95); 2-oxoglutarate reductase (EC 1.1.1.399). Genes: DRB17_12340 (A0A369TBL6)
  (2R)-3-phosphoglycerate + NAD(+) = 3-phosphooxypyruvate + NADH + H(+) [RHEA:12641]
  (R)-2-hydroxyglutarate + NAD(+) = 2-oxoglutarate + NADH + H(+) [RHEA:49612]
Step 2 of 3: phosphoserine transaminase (EC 2.6.1.52). Genes: DRB17_12345 (A0A369TEZ4)
  O-phospho-L-serine + 2-oxoglutarate = 3-phosphooxypyruvate + L-glutamate [RHEA:14329]
Step 3 of 3: phosphoserine phosphatase (EC 3.1.3.3). Genes: serB (DRB17_05970, A0A369TC92)
  O-phospho-D-serine + H2O = D-serine + phosphate [RHEA:24873]
  O-phospho-L-serine + H2O = L-serine + phosphate [RHEA:21208]

Pathway: L-serine biosynthesis (amino-acid biosynthesis) in Ferruginivarius sediminum.
